Tyrosine metabolism - Rhodopseudomonas sp. BAL398
KEGG pathway rhol00350
Organism: Rhodopseudomonas sp. BAL398 (Prokaryotes > Bacteria > Alphaproteobacteria > Rhodopseudomonas)
Derived from the reference map by orthology, which does not show that the pathway is active here.
Only part of this genome's gene assignments is listed here.
Class: Metabolism > Amino acid metabolism

Tyrosine degradation, tyrosine => homogentisate (module M00044, partly present):
(1) L-Tyrosine <=> 3-(4-Hydroxyphenyl)pyruvate. L-Tyrosine + 2-Oxoglutarate <=> 3-(4-Hydroxyphenyl)pyruvate + L-Glutamate (R00734, EC 2.6.1.1, 2.6.1.9). Catalysed by aspartate aminotransferase: RBJ75_15125; histidinol-phosphate aminotransferase: hisC (RBJ75_07220), hisC (RBJ75_15720).
(2) 3-(4-Hydroxyphenyl)pyruvate => Homogentisate. Reaction R02521.
(3) Homogentisate => 4-Maleylacetoacetate. Homogentisate + Oxygen <=> 4-Maleylacetoacetate (R02519, EC 1.13.11.5). Catalysed by homogentisate 1,2-dioxygenase: hmgA (RBJ75_17520).
(4) 4-Maleylacetoacetate <=> 4-Fumarylacetoacetate (R03181, EC 5.2.1.2). Catalysed by maleylacetoacetate isomerase: maiA (RBJ75_17515).
(5) 4-Fumarylacetoacetate => Acetoacetate + Fumarate. Acetoacetate + Fumarate <=> 4-Fumarylacetoacetate + H2O (R01364, EC 3.7.1.2). Catalysed by fumarylacetoacetase: fahA (RBJ75_17510).

Further reactions:
- L-Tyrosine <=> Phenol. L-Tyrosine + H2O <=> Phenol + Pyruvate + Ammonia (R00728, EC 4.1.99.2). Catalysed by tyrosine phenol-lyase: RBJ75_01820.
- 2,4-Dihydroxyhept-2-enedioate => Succinate semialdehyde. Succinate semialdehyde + Pyruvate <=> 2,4-Dihydroxyhept-2-enedioate (R01647, EC 4.1.2.52). Catalysed by 4-hydroxy-2-oxoheptanedioate aldolase: RBJ75_00885.
- 3,4-Dihydroxyphenylethyleneglycol <=> 3,4-Dihydroxymandelaldehyde. 3,4-Dihydroxyphenylethyleneglycol + NAD+ <=> 3,4-Dihydroxymandelaldehyde + NADH + H+ (R04880, EC 1.1.1.1). Catalysed by S-(hydroxymethyl)glutathione dehydrogenase / alcohol dehydrogenase: RBJ75_17170; acetaldehyde dehydrogenase / alcohol dehydrogenase: adhE (RBJ75_06195).
